A KEGG organism pathway
Organism: Leptotrichia mesophila (Prokaryotes > Bacteria > Fusobacteriota > Leptotrichia)
The steps and any description are KEGG's general ones. This genome's genes are matched to them by orthology.
Only part of this genome's gene assignments is listed here.

## Reaction sequence 1 (genes listed for only part of it)
1) Oxaloacetate + Acetyl-CoA <=> Citrate. Citrate + CoA <=> Acetyl-CoA + H2O + Oxaloacetate (R00351, EC 2.3.3.5). Catalysed by 2-methylcitrate synthase: AB8B23_05325.
2) Citrate <=> Isocitrate. Reaction R01325 then R01900 or R01324.
3) Isocitrate <=> 2-Oxoglutarate. Isocitrate + NAD+ <=> 2-Oxoglutarate + CO2 + NADH + H+ (R00709, EC 1.1.1.41). Catalysed by isocitrate dehydrogenase (NAD+): AB8B23_05320.

## Further reactions
- Enzyme N6-(dihydrolipoyl)lysine <=> Enzyme N6-(lipoyl)lysine. Enzyme N6-(dihydrolipoyl)lysine + NAD+ <=> Enzyme N6-(lipoyl)lysine + NADH + H+ (R07618, EC 1.8.1.4). Catalysed by dihydrolipoyl dehydrogenase: lpdA (AB8B23_03785).
- Pyruvate <=> Acetyl-CoA. 2 Reduced ferredoxin + Acetyl-CoA + CO2 + 2 H+ <=> 2 Oxidized ferredoxin + Pyruvate + CoA (R01196, EC 1.2.7.1). Catalysed by pyruvate-ferredoxin/flavodoxin oxidoreductase: nifJ (AB8B23_02185).
- Oxaloacetate => Phosphoenolpyruvate. ATP + Oxaloacetate <=> ADP + Phosphoenolpyruvate + CO2 (R00341, EC 4.1.1.49). Catalysed by phosphoenolpyruvate carboxykinase (ATP): pckA (AB8B23_00085).

This pathway is Citrate cycle (TCA cycle) - Leptotrichia mesophila.
KEGG pathway lmes00020
Class: Metabolism > Carbohydrate metabolism

The citrate cycle (TCA cycle, Krebs cycle) is an important aerobic pathway for the final steps of the oxidation of carbohydrates and fatty acids. The cycle starts with acetyl-CoA, the activated form of acetate, derived from glycolysis and pyruvate oxidation for carbohydrates and from beta oxidation of fatty acids. The two-carbon acetyl group in acetyl-CoA is transferred to the four-carbon compound of oxaloacetate to form the six-carbon compound of citrate. In a series of reactions two carbons in citrate are oxidized to CO2 and the reaction pathway supplies NADH for use in the oxidative phosphorylation and other metabolic processes. The pathway also supplies important precursor metabolites including 2-oxoglutarate. At the end of the cycle the remaining four-carbon part is transformed back to oxaloacetate. According to the genome sequence data, many organisms seem to lack genes for the full cycle, but contain genes for specific segments.

## Modules complete in this genome
- Citrate cycle, first carbon oxidation, oxaloacetate => 2-oxoglutarate (M00010)
- Pyruvate oxidation, pyruvate => acetyl-CoA (M00307)
